A KEGG organism pathway
Organism: Halomonas chromatireducens (Prokaryotes > Bacteria > other Gammaproteobacteria > Halomonas)
Derived from the reference map by orthology, which does not show that the pathway is active here.

Reaction sequence 1:
Step 1: Pimeloyl-[acyl-carrier protein] => 8-Amino-7-oxononanoate. Pimeloyl-[acyl-carrier protein] + L-Alanine <=> 8-Amino-7-oxononanoate + Acyl-carrier protein + CO2 (R10124, EC 2.3.1.47). Catalysed by 8-amino-7-oxononanoate synthase: bioF (LOKO_01206).
Step 2: New starting compound: Pimeloyl-CoA => 8-Amino-7-oxononanoate. Pimeloyl-CoA + L-Alanine <=> 8-Amino-7-oxononanoate + CoA + CO2 (R03210, EC 2.3.1.47). Catalysed by 8-amino-7-oxononanoate synthase: bioF.
Step 3: 8-Amino-7-oxononanoate => 7,8-Diaminononanoate. S-Adenosyl-L-methionine + 8-Amino-7-oxononanoate <=> S-Adenosyl-4-methylthio-2-oxobutanoate + 7,8-Diaminononanoate (R03231, EC 2.6.1.62). Catalysed by adenosylmethionine---8-amino-7-oxononanoate aminotransferase: bioA_1 (LOKO_00518).
Step 4: 7,8-Diaminononanoate => Dethiobiotin. ATP + 7,8-Diaminononanoate + CO2 <=> ADP + Orthophosphate + Dethiobiotin (R03182, EC 6.3.3.3). Catalysed by dethiobiotin synthetase: bioD1 (LOKO_00520).
Step 5: Dethiobiotin => Biotin. Dethiobiotin + Sulfur donor + 2 S-Adenosyl-L-methionine + 2 e- + 2 H+ <=> Biotin + 2 L-Methionine + 2 5'-Deoxyadenosine (R01078, EC 2.8.1.6). Catalysed by biotin synthase: bioB (LOKO_01207).

Reaction sequence 2 (genes listed for only part of it):
Step 1: Malonyl-[acyl-carrier protein] => Malonyl-[acp] methyl ester. S-Adenosyl-L-methionine + Malonyl-[acyl-carrier protein] <=> S-Adenosyl-L-homocysteine + Malonyl-[acp] methyl ester (R09543, EC 2.1.1.197). Catalysed by malonyl-CoA O-methyltransferase: bioC (LOKO_00521).
Step 2: Malonyl-[acp] methyl ester => 3-Ketoglutaryl-[acp] methyl ester. Malonyl-[acp] methyl ester + Malonyl-[acyl-carrier protein] <=> 3-Ketoglutaryl-[acp] methyl ester + CO2 + Acyl-carrier protein (R10115, EC 2.3.1.179, 2.3.1.41). Catalysed by 3-oxoacyl-[acyl-carrier-protein] synthase I: fabB (LOKO_00148); 3-oxoacyl-[acyl-carrier-protein] synthase II: fabF_1 (LOKO_00184), fabF_2 (LOKO_01200).
Step 3: 3-Ketoglutaryl-[acp] methyl ester => 3-Hydroxyglutaryl-[acp] methyl ester. 3-Ketoglutaryl-[acp] methyl ester + NADPH + H+ <=> 3-Hydroxyglutaryl-[acp] methyl ester + NADP+ (R10116, EC 1.1.1.100). Catalysed by 3-oxoacyl-[acyl-carrier protein] reductase: fabG_1 (LOKO_00069), fabG_3 (LOKO_00749).
Step 4: 3-Hydroxyglutaryl-[acp] methyl ester => Enoylglutaryl-[acp] methyl ester. 3-Hydroxyglutaryl-[acp] methyl ester <=> Enoylglutaryl-[acp] methyl ester + H2O (R10117, EC 4.2.1.59). Catalysed by 3-hydroxyacyl-[acyl-carrier-protein] dehydratase: fabZ (LOKO_02970).
Step 5: Enoylglutaryl-[acp] methyl ester => Glutaryl-[acp] methyl ester. Reaction R10118. No gene is listed for this step.
Step 6: Glutaryl-[acp] methyl ester => 3-Ketopimeloyl-[acp] methyl ester. Glutaryl-[acp] methyl ester + Malonyl-[acyl-carrier protein] <=> 3-Ketopimeloyl-[acp] methyl ester + CO2 + Acyl-carrier protein (R10119, EC 2.3.1.179, 2.3.1.41). Catalysed by 3-oxoacyl-[acyl-carrier-protein] synthase I: fabB; 3-oxoacyl-[acyl-carrier-protein] synthase II: fabF_1, fabF_2.
Step 7: 3-Ketopimeloyl-[acp] methyl ester => 3-Hydroxypimeloyl-[acp] methyl ester. 3-Ketopimeloyl-[acp] methyl ester + NADPH + H+ <=> 3-Hydroxypimeloyl-[acp] methyl ester + NADP+ (R10120, EC 1.1.1.100). Catalysed by 3-oxoacyl-[acyl-carrier protein] reductase: fabG_1, fabG_3.
Step 8: 3-Hydroxypimeloyl-[acp] methyl ester => Enoylpimeloyl-[acp] methyl ester. 3-Hydroxypimeloyl-[acp] methyl ester <=> Enoylpimeloyl-[acp] methyl ester + H2O (R10121, EC 4.2.1.59). Catalysed by 3-hydroxyacyl-[acyl-carrier-protein] dehydratase: fabZ.
Step 9: Enoylpimeloyl-[acp] methyl ester => Pimeloyl-[acyl-carrier protein] methyl ester. Reaction R10122. No gene is listed for this step.
Step 10: Pimeloyl-[acyl-carrier protein] methyl ester => Pimeloyl-[acyl-carrier protein]. Pimeloyl-[acyl-carrier protein] methyl ester + H2O <=> Pimeloyl-[acyl-carrier protein] + Methanol (R09725, EC 3.1.1.85). Catalysed by pimeloyl-[acyl-carrier protein] methyl ester esterase: bioH (LOKO_00522).

Further reactions:
* 8-Amino-7-(carboxyamino)nonanoate => Dethiobiotin. 8-Amino-7-(carboxyamino)nonanoate + ATP <=> Dethiobiotin + ADP + Orthophosphate (R12934, EC 6.3.3.3). Catalysed by dethiobiotin synthetase: bioD1.
* Biotin => Biotinyl-5'-AMP. ATP + Biotin <=> Diphosphate + Biotinyl-5'-AMP (R01074, EC 6.3.4.15). Catalysed by BirA family transcriptional regulator, biotin operon repressor / biotin---[acetyl-CoA-carboxylase] ligase: birA (LOKO_00098).
* Biotinyl-5'-AMP => Holo-[carboxylase]. Biotinyl-5'-AMP + Apo-[carboxylase] <=> AMP + Holo-[carboxylase] (R05145, EC 6.3.4.15). Catalysed by BirA family transcriptional regulator, biotin operon repressor / biotin---[acetyl-CoA-carboxylase] ligase: birA.

This pathway is Biotin metabolism - Halomonas chromatireducens.
KEGG pathway hco00780
Class: Metabolism > Metabolism of cofactors and vitamins

Modules complete in this genome:
* Biotin biosynthesis, pimeloyl-ACP/CoA => biotin (M00123)
